Organism: Acinetobacter tandoii DSM 14970 = CIP 107469. Proteins placed by automatic annotation (unreviewed entries).

Sub-pathway: 7,8-dihydroneopterin triphosphate from GTP
Step 1 of 1: GTP cyclohydrolase I (EC 3.5.4.16). Genes: folE (I593_01862, R9AXR2)
  GTP + H2O = 7,8-dihydroneopterin 3'-triphosphate + formate + H(+) [RHEA:17473]

Pathway: 7,8-dihydroneopterin triphosphate biosynthesis (cofactor biosynthesis) in Acinetobacter tandoii DSM 14970 = CIP 107469.
